# beta-Alanine metabolism - Porphyromonas gingivalis TDC60
KEGG pathway pgt00410
Organism: Porphyromonas gingivalis TDC60 (Prokaryotes > Bacteria > Bacteroidota > Porphyromonas)
The steps and any description are KEGG's general ones. This genome's genes are matched to them by orthology.
Class: Metabolism > Metabolism of other amino acids

[Reactions]
Propanoyl-CoA <=> Propenoyl-CoA. Electron-transferring flavoprotein + Propanoyl-CoA <=> Reduced electron-transferring flavoprotein + Propenoyl-CoA (R04432, EC 1.3.8.1). Catalysed by butyryl-CoA dehydrogenase: acdA (PGTDC60_1132).
beta-Alanine => Pantothenate. ATP + (R)-Pantoate + beta-Alanine <=> AMP + Diphosphate + Pantothenate (R02473, EC 6.3.2.1). Catalysed by pantoate--beta-alanine ligase: panC (PGTDC60_1594).
L-Aspartate => beta-Alanine. L-Aspartate <=> beta-Alanine + CO2 (R00489, EC 4.1.1.11). Catalysed by aspartate 1-decarboxylase: panD (PGTDC60_1101).
